L-methionine biosynthesis via salvage pathway in Anolis carolinensis

Class: Amino-acid biosynthesis. Proteins placed by automatic annotation (unreviewed entries).

Sub-pathway: S-methyl-5-thio-alpha-D-ribose 1-phosphate from S-methyl-5'-thioadenosine (phosphorylase route)
Step 1 of 1: S-methyl-5'-thioadenosine phosphorylase (EC 2.4.2.28). Genes: MTAP (G1KU49)
  S-methyl-5'-thioadenosine + phosphate = 5-(methylsulfanyl)-alpha-D-ribose 1-phosphate + adenine [RHEA:11852]

Sub-pathway: L-methionine from S-methyl-5-thio-alpha-D-ribose 1-phosphate
Step 1 of 6: S-methyl-5-thioribose-1-phosphate isomerase (EC 5.3.1.23). Genes: MRI1 (G1KBX7)
  5-(methylsulfanyl)-alpha-D-ribose 1-phosphate = 5-(methylsulfanyl)-D-ribulose 1-phosphate [RHEA:19989]
Step 2 of 6: methylthioribulose 1-phosphate dehydratase (EC 4.2.1.109). Genes: APIP (H9GJI2)
  5-(methylsulfanyl)-D-ribulose 1-phosphate = 5-methylsulfanyl-2,3-dioxopentyl phosphate + H2O [RHEA:15549]
Step 3 of 6: acireductone synthase (EC 3.1.3.77). Genes: ENOPH1 (G1KK34)
  5-methylsulfanyl-2,3-dioxopentyl phosphate + H2O = 1,2-dihydroxy-5-(methylsulfanyl)pent-1-en-3-one + phosphate [RHEA:21700]
Step 5 of 6: acireductone dioxygenase (Ni(2+)-requiring) (EC 1.13.11.53); acireductone dioxygenase (Fe(2+)-requiring) (EC 1.13.11.54). Genes: ADI1 (G1KEU2)
  1,2-dihydroxy-5-(methylsulfanyl)pent-1-en-3-one + O2 = 3-(methylsulfanyl)propanoate + CO + formate + 2 H(+) [RHEA:14161]
  1,2-dihydroxy-5-(methylsulfanyl)pent-1-en-3-one + O2 = 4-methylsulfanyl-2-oxobutanoate + formate + 2 H(+) [RHEA:24504]
